Lipoteichoic acid biosynthesis in Pediococcus cellicola

Class: Cell wall biogenesis. Proteins placed by automatic annotation (unreviewed entries).

Member: D-alanine--[D-alanyl-carrier protein] ligase (EC 6.2.1.54). Genes: dltA (IV80_GL000465, A0A0R2IQZ3)
  holo-[D-alanyl-carrier protein] + D-alanine + ATP = D-alanyl-[D-alanyl-carrier protein] + AMP + diphosphate [RHEA:55132]
Other members. Genes: IV80_GL000462 (A0A0R2IJB0), dltC (IV80_GL000463, A0A0R2IJD5), IV80_GL000464 (A0A0R2ITW6)
